RNA biosynthesis > RNA polymerase II-dependent transcription > transcription initiation > TFIIh basal transcription factor complex > CAK kinase module > cyclin-dependent kinase component
Brassica oleracea, MapMan bin assignment (PLAZA 5.0)

Identifier: 15.3.3.5.2.2
Parent bin: RNA biosynthesis > RNA polymerase II-dependent transcription > transcription initiation > TFIIh basal transcription factor complex > CAK kinase module

Genes assigned to this bin (4):
BolC6t39093H, BolC6t39818H, BolC8t49466H, BolC8t51902H
